Organism: Cannabis sativa
Source: PlantRegMap
Method: promoter scan with the factor's binding motif, no further support

Genes with the motif in their promoter (325):
PK18183.2_3, PK15756.1, PK15756.1_2, PK09358.1, PK02324.1_2, PK25645.1, PK03506.2, PK11965.4_2, PK15248.1_2, PK17507.1, PK11470.2_2, PK15331.1_2, PK19472.1_3, PK18587.1_21, PK04490.2, PK24737.1, PK17529.1, PK02677.2_235, PK01915.3_3, PK26300.1, PK18640.1_4, PK28687.1_3, PK11965.1_4, PK13684.3_2, PK23538.1,
PK15461.1, PK16299.1_274, PK01234.1_5, PK04236.1_3, PK17707.2_2, PK18685.2, PK04641.1, PK27070.1_168, PK13820.3_2, PK08668.1_2, PK02677.4_3, PK15713.1_3, PK07175.1_3, PK23348.2, PK01487.1_133, PK15566.1_2, PK22981.1, PK27099.1_3, PK22430.1_3, PK01023.14_80, PK00702.9, PK08006.1_3, PK22533.1_4, PK04455.2_2, PK25094.1,
PK02677.6_2, PK04808.1, PK12279.2_3, PK23069.1, PK05932.1, PK16507.1, PK22858.1_3, PK11426.1, PK15002.1, PK17785.1, PK18587.1_9, PK00898.1_3, PK07968.1, PK29750.1, PK03468.1_2, PK27577.1_2, PK13820.1_4, PK09651.3_2, PK02062.1_4, PK21151.1_3, PK18549.1_203, PK17741.2_3, PK21590.1, PK13477.1, PK00979.1,
PK26068.1, PK17575.1_3, PK10542.1, PK05423.3_2, PK02677.5_3, PK13713.2_2, PK12970.1, PK14321.1_3, PK27574.1, PK20095.1_3, PK21500.1, PK07924.1_2, PK06978.1, PK13820.2_4, PK11007.1_2, PK16250.2_38, PK01487.1_707, PK15706.1_2, PK24604.1, PK01915.3, PK15843.1, PK15248.1, PK13882.1, PK03071.1, PK10459.1_4,
PK02987.4_251, PK02062.1_2, PK01624.1, PK10836.16_3, PK18587.1_11, PK11661.1, PK11414.1_2, PK01790.1_4, PK10276.1_2, PK29326.1_2, PK00669.1_2, PK18896.1_2, PK05423.3, PK25982.1, PK10459.1_2, PK03218.1, PK13471.1_2, PK22416.1_2, PK04821.1, PK04455.1_4, PK18587.1_6, PK04821.1_2, PK22858.1_2, PK18007.1, PK22630.1_3,
PK04638.1, PK14686.2_4, PK00232.1, PK00702.2_2, PK09125.1_2, PK04490.1_2, PK23983.1_2, PK15682.1_6, PK27070.1_86, PK29710.1_2, PK03618.1_2, PK11414.1, PK16493.1, PK03218.1_2, PK28454.1_2, PK09068.1, PK00056.1_5, PK24693.1_3, PK20762.1_3, PK16299.1_27, PK01487.1_172, PK10797.1_2, PK05404.2_2, PK11664.1_3, PK17362.1,
PK17741.1_2, PK00153.2_2, PK16703.1_4, PK28827.1_2, PK17434.1, PK24558.1_2, PK18801.1, PK24290.1_2, PK13762.2_10, PK16203.1_4, PK27106.1_10, PK02677.5_2, PK18896.1_3, PK11414.2_3, PK24896.1, PK01234.1_4, PK01023.14_107, PK21590.1_2, PK17107.1, PK15575.1, PK03618.1_6, PK01487.1_189, PK29005.1, PK24124.1_2, PK26525.1_2,
PK18805.1_3, PK18640.1_8, PK07170.1, PK03468.1_3, PK18587.1_24, PK16250.2_50, PK11414.1_3, PK15575.1_3, PK07344.1_2, PK20908.1_3, PK05438.1, PK15903.2_2, PK01706.1_2, PK01487.1_382, PK03492.1_2, PK14600.1, PK15575.1_2, PK11224.2, PK01023.14_91, PK20917.3, PK17578.1, PK17529.2, PK16666.1, PK24124.1, PK07026.2,
PK28103.1, PK06552.1, PK05553.1, PK10542.1_2, PK27907.1_3, PK17207.1_4, PK24896.1_3, PK01487.1_178, PK18587.1_16, PK08006.1_2, PK07740.4_2, PK04741.1_3, PK15331.1, PK21642.1, PK18587.1_14, PK01495.1_2, PK05009.1_2, PK01495.1, PK28827.1, PK09076.1_2, PK25523.1, PK01487.1_813, PK21808.1, PK18587.1_4, PK13177.2,
PK21420.4, PK29740.1, PK18587.1_20, PK04508.1, PK03218.1_3, PK13471.1_3, PK22601.1, PK08820.1_2, PK17707.1_4, PK13713.2, PK08628.1, PK00041.2, PK12641.1_7, PK24414.1, PK15566.1, PK07344.1, PK04388.1, PK08006.2, PK14159.1_2, PK20908.1, PK23279.1_2, PK26306.1, PK01487.1_571, PK04236.1, PK20917.2,
PK10377.2_2, PK05326.2, PK02987.4_297, PK23348.2_2, PK12906.1, PK11216.1, PK11414.2_2, PK29047.1, PK02677.6_3, PK24383.2, PK10239.1_2, PK26067.1_3, PK02661.1, PK23983.1, PK02987.2_252, PK18587.1_5, PK11414.2, PK16029.1, PK11188.1_2, PK01487.1_258, PK22458.2_4, PK21808.1_3, PK13713.1_2, PK24881.1, PK08113.1,
PK07740.3_2, PK05703.1, PK17776.1, PK22458.1_4, PK00446.1_5, PK08820.1_3, PK23507.1, PK05465.1, PK12509.1, PK25406.1_2, PK23732.1, PK14159.1_3, PK02677.4_2, PK13713.1_3, PK15596.1_12, PK26586.1, PK13705.1_2, PK22416.1, PK10276.1_3, PK18835.1, PK04455.4_3, PK16703.2_3, PK05553.2, PK09713.1, PK08691.1_45,
PK11101.1_4, PK07375.1_5, PK07392.1, PK02692.1, PK15575.2, PK02178.1, PK14608.1, PK24558.1, PK03691.1, PK11188.2_2, PK00702.2, PK23538.1_2, PK25406.1, PK00232.2, PK12649.1, PK08006.2_2, PK17983.1_2, PK17354.1_4, PK24604.2, PK13705.1, PK03468.1_4, PK12279.1_4, PK20629.1_3, PK12894.1, PK23435.1_2

Regulon: PK20989.1 targets
